Efferocytosis - Methylocystis rosea
KEGG pathway mros04148
Organism: Methylocystis rosea (Prokaryotes > Bacteria > Alphaproteobacteria > Methylocystis)
Genes are placed on KEGG's reference pathway by orthology. The organism may not use every step.
Class: Cellular Processes > Transport and catabolism

## Genes
  EHO51_00675: type III PLP-dependent enzyme [K01581; EC 4.1.1.17]
  petA (EHO51_01920): ubiquinol-cytochrome c reductase iron-sulfur subunit [K00411; EC 7.1.1.8]
  petA (EHO51_07255): ubiquinol-cytochrome c reductase iron-sulfur subunit [K00411; EC 7.1.1.8]
  petA (EHO51_18500): ubiquinol-cytochrome c reductase iron-sulfur subunit [K00411; EC 7.1.1.8]
